A KEGG organism pathway
Organism: Streptomyces vinaceusdrappus (Prokaryotes > Bacteria > Actinomycetota > Streptomyces)
Genes are placed on KEGG's reference pathway by orthology. The organism may not use every step.
Only part of this genome's gene assignments is listed here.

[Reactions]
* 3-Oxopropanoate => Acetyl-CoA. 3-Oxopropanoate + CoA + NAD+ <=> Acetyl-CoA + CO2 + NADH + H+ (R00705, EC 1.2.1.18, 1.2.1.27). Catalysed by malonate-semialdehyde dehydrogenase (acetylating) / methylmalonate-semialdehyde dehydrogenase: mmsA (N6Q81_12750).
* 3-Oxopropanoate => Acetyl-CoA. 3-Oxopropanoate + CoA + NADP+ <=> Acetyl-CoA + CO2 + NADPH + H+ (R00706, EC 1.2.1.18). Catalysed by malonate-semialdehyde dehydrogenase (acetylating) / methylmalonate-semialdehyde dehydrogenase: mmsA.
* beta-Alanine <=> 3-Oxopropanoate. beta-Alanine + 2-Oxoglutarate <=> 3-Oxopropanoate + L-Glutamate (R00908, EC 2.6.1.19). Catalysed by 4-aminobutyrate aminotransferase / (S)-3-amino-2-methylpropionate transaminase / 5-aminovalerate transaminase: gabT (N6Q81_25350).
* beta-Alanine => Pantothenate. ATP + (R)-Pantoate + beta-Alanine <=> AMP + Diphosphate + Pantothenate (R02473, EC 6.3.2.1). Catalysed by pantoate--beta-alanine ligase: panC (N6Q81_19470).
* 5,6-Dihydrouracil <=> 3-Ureidopropionate. 5,6-Dihydrouracil + H2O <=> 3-Ureidopropionate (R02269, EC 3.5.2.2). Catalysed by dihydropyrimidinase: hydA (N6Q81_28080).

This pathway is beta-Alanine metabolism - Streptomyces vinaceusdrappus.
KEGG pathway svq00410
Class: Metabolism > Metabolism of other amino acids
